Organism: Bacteroides sp. 2_1_22
Category: Metabolite Pathway / Metabolic
Propagated by homology from SMP0001898

Summary
Cobinamide is incorporated from the extracellular space through a transport system into the cytosol. Once inside the cytosol, cobinamide interacts with ATP through a cobinamide adenosyl transferase resulting in the release of a triphosphate and an adenosylcobinamide. The latter compound is then phosphorylated through an ATP-dependent cobinamide kinase resulting in the release of ADP, a hydrogen ion and adenosyl-cobinamide phosphate. This last compound then interacts with GTP and a hydrogen ion through a cobinamide-P guanylyltransferase resulting in the release of a pyrophosphate and an adenosylcobinamide-GDP. A dimethylbenzimidazole interacts with a nicotinate D-ribonucleotide through a nicotinate-nucleotide dimethylbenzumidazole phosphoribosyltransferase resulting in the release of a nicotinate, a hydrogen ion and an alpha-ribazole 5' phosphate. The adenosylcobinamide-GDP and the alpha-ribazole 5' phosphate interact together through a cobalamin 5' phosphate synthase resulting in the release of a hydrogen ion, a GMP and Adenosylcobalamin 5'-phosphate. The latter compound then interacts with a water molecule through an adenosylcbalamin 5' phosphate phosphatase resulting in the release of a phosphate and a coenzyme B12. Likewise a cobalamin molecule can interact with ATP through a cobalamin adenosyltransferase resulting in the release of a triphosphate and a coenzyme B12

Proteins
Protein tonB; Histidinol-phosphatase; Membrane protein; 2,3-bisphosphoglycerate-dependent phosphoglycerate mutase

Genes in the diagram
HMPREF0102_03082, HMPREF0102_04277, HMPREF0102_02932, HMPREF0102_04078, HMPREF0102_03176, HMPREF0102_03705, HMPREF0102_02397

Compounds and other labels in the diagram
Adenosine diphosphate; Adenosine triphosphate; adenosylcobalamin 5'-phosphate; Adenosyl cobinamide; Adenosylcobinamide-GDP; Adenosyl cobinamide phosphate; Cobalamin; Cobinamide; coenzyme B12; Cyanocobalamin; Dimethylbenzimidazole; Guanosine triphosphate; Hydrogen Ion; N1-(5-Phospho-a-D-ribosyl)-5,6-dimethylbenzimidazole; nicotinate β-D-ribonucleotide; Nicotinic acid; Phosphate; Protein; Pyrophosphate; Triphosphate; Water

Pathway: Adenosylcobalamin Salvage from Cobinamide (SMP0454617, PW472401)